A KEGG organism pathway
Organism: Alienimonas californiensis (Prokaryotes > Bacteria > Planctomycetota > Alienimonas)
Derived from the reference map by orthology, which does not show that the pathway is active here.

## Reactions
- 1D-myo-Inositol 3-phosphate => myo-Inositol. 1D-myo-Inositol 3-phosphate + H2O <=> myo-Inositol + Orthophosphate (R01187, EC 3.1.3.25). Catalysed by myo-inositol-1(or 4)-monophosphatase: suhB (CA12_34370), CA12_34920.
- Inositol 1-phosphate => myo-Inositol. Inositol 1-phosphate + H2O <=> myo-Inositol + Orthophosphate (R01185, EC 3.1.3.25). Catalysed by myo-inositol-1(or 4)-monophosphatase: suhB, CA12_34920.
- Glycerone phosphate => D-Glyceraldehyde 3-phosphate. D-Glyceraldehyde 3-phosphate <=> Glycerone phosphate (R01015, EC 5.3.1.1). Catalysed by triosephosphate isomerase (TIM): CA12_39850.
- myo-Inositol 4-phosphate => myo-Inositol. myo-Inositol 4-phosphate + H2O <=> myo-Inositol + Orthophosphate (R01186, EC 3.1.3.25). Catalysed by myo-inositol-1(or 4)-monophosphatase: suhB, CA12_34920.

The pathway described above: Inositol phosphate metabolism - Alienimonas californiensis
KEGG pathway acaf00562
Class: Metabolism > Carbohydrate metabolism
